Organism: Chinchilla lanigera
Source: Rat Genome Database Pathway Ontology annotations
Evidence codes: ISO sequence orthology

Genes annotated directly (3):
- Acaca (acetyl-CoA carboxylase alpha): ISO from SMPDB; ISO PMID:11735100; ISO PMID:17882277
- Acly (ATP citrate lyase): ISO PMID:11735100; ISO PMID:17882277
- Fasn: ISO from SMPDB; ISO PMID:15715522; ISO PMID:17882277

Further genes annotated to more specific terms (7):
Acaa2, Echs1, Hadha, Hadhb, Hsd17b10, Mecr, Ppt1

Pathway: fatty acid biosynthetic pathway
Acetyl-CoA, the starting material for fatty acid biosynthesis, can be derived from amino acid and lipid degradation or the oxidative decarboxylation of pyruvate. Fatty acid biosynthesis involves the condensation of C2 units; it requires seven enzymatic reactions which are carried out by the multifunctional enzyme fatty acid synthase.
Identifier: PW:0000029
Parent terms: is a fatty acid metabolic pathway
Child terms with annotated genes: fatty acid elongation pathway (7)
